Tricarboxylic acid cycle in Zhongshania antarctica

Class: Carbohydrate metabolism. Proteins placed by automatic annotation (unreviewed entries).

Sub-pathway: isocitrate from oxaloacetate
Step 1 of 2: citrate synthase (unknown stereospecificity) (EC 2.3.3.16); citrate (Si)-synthase (EC 2.3.3.1). Genes: HNQ57_002714 (A0A840R7R7)
  oxaloacetate + acetyl-CoA + H2O = citrate + CoA + H(+) [RHEA:16845]
Step 2 of 2: aconitate hydratase (EC 4.2.1.3). Genes: HNQ57_000292 (A0A840R062)
  citrate = D-threo-isocitrate [RHEA:10336]
Step 2 of 2: aconitate hydratase (EC 4.2.1.3); 2-methylisocitrate dehydratase (EC 4.2.1.99). Genes: HNQ57_002655 (A0A840R7C5)
  citrate = D-threo-isocitrate [RHEA:10336]
  (2S,3R)-3-hydroxybutane-1,2,3-tricarboxylate = 2-methyl-cis-aconitate + H2O [RHEA:17941]

Sub-pathway: succinate from succinyl-CoA (ligase route)
Step 1 of 1: succinate--CoA ligase (ADP-forming) (EC 6.2.1.5); succinate--CoA ligase (GDP-forming) (EC 6.2.1.4). Genes: sucC (HNQ57_002722, A0A840R7U0), sucD (HNQ57_002723, A0A840R7X4)
  succinate + ATP + CoA = succinyl-CoA + ADP + phosphate [RHEA:17661]
  GTP + succinate + CoA = succinyl-CoA + GDP + phosphate [RHEA:22120]

Sub-pathway: fumarate from succinate (eukaryal route)
Step 1 of 1: succinate dehydrogenase (EC 1.3.5.1). Genes: HNQ57_002717 (A0A840R5F5)
  a quinone + succinate = fumarate + a quinol [RHEA:40523]

Sub-pathway: (S)-malate from fumarate
Step 1 of 1: fumarate hydratase (EC 4.2.1.2). Genes: fumC (HNQ57_000080, A0A840R045)
  (S)-malate = fumarate + H2O [RHEA:12460]

Not placed at a step:
Other members. Genes: HNQ57_002716 (A0A840R745)
